Organism: Fructilactobacillus florum 8D. Proteins placed by automatic annotation (unreviewed entries).

Sub-pathway: glutathione from L-cysteine and L-glutamate
Step 1 of 2: glutamate--cysteine ligase (EC 6.3.2.2). Genes: B808_924 (W9EDK2), B808_926 (W9EKF0)
  L-cysteine + L-glutamate + ATP = gamma-L-glutamyl-L-cysteine + ADP + phosphate + H(+) [RHEA:13285]

Pathway: glutathione biosynthesis (sulfur metabolism) in Fructilactobacillus florum 8D.
